Organism: Homo sapiens

Components:
- COMTD1 (Catechol O-methyltransferase domain-containing protein 1, UniProt Q86VU5)
- INIP (SOSS complex subunit C, UniProt Q9NRY2)

hu.MAP: huMAP3_09548.1
Evidence: machine learning method evidence used in automatic assertion (ECO:0008004)

Complex: Predicted complex COMTD1-INIP
Complex Portal accession: CPX-18105